ecModel_batch_improved (Yeast-Species-GEMs, ec_Kluyveromyces_lactis_GEM): Fatty acid elongation
Organism: Kluyveromyces lactis
45 reactions and 6 genes.

1. peroxisomal acyl-CoA thioesterase, EC 3.1.2.2
   decanoyl-CoA + H2O -> CoA + decanoate + H+  (peroxisome)
   Genes: Q6CMZ5_KLULA

2. peroxisomal acyl-CoA thioesterase, EC 3.1.2.2
   H2O + lauroyl-CoA -> CoA + H+ + laurate  (peroxisome)
   Genes: Q6CMZ5_KLULA

3. peroxisomal acyl-CoA thioesterase, EC 3.1.2.2
   H2O + palmitoyl-CoA -> CoA + H+ + palmitate  (peroxisome)
   Genes: Q6CMZ5_KLULA

4. peroxisomal acyl-CoA thioesterase, EC 3.1.2.2
   H2O + myristoyl-CoA -> CoA + H+ + myristate  (peroxisome)
   Genes: Q6CMZ5_KLULA

5. peroxisomal acyl-CoA thioesterase, EC 3.1.2.2
   H2O + stearoyl-CoA -> CoA + H+ + stearate  (peroxisome)
   Genes: Q6CMZ5_KLULA

6. peroxisomal acyl-CoA thioesterase, EC 3.1.2.2
   H2O + octanoyl-CoA -> CoA + H+ + octanoate  (peroxisome)
   Genes: Q6CMZ5_KLULA

7. peroxisomal acyl-CoA thioesterase (4:0), EC 3.1.2.2
   H2O + butanoyl-CoA -> CoA + H+ + butyrate  (peroxisome)
   Genes: Q6CMZ5_KLULA

8. peroxisomal acyl-CoA thioesterase (6:0), EC 3.1.2.2
   H2O + hexanoyl-CoA -> CoA + H+ + hexanoate  (peroxisome)
   Genes: Q6CMZ5_KLULA

9. peroxisomal acyl-CoA thioesterase (16:1), EC 3.1.2.2
   H2O + palmitoleoyl-CoA(4-) -> CoA + H+ + palmitoleate  (peroxisome)
   Genes: Q6CMZ5_KLULA

10. peroxisomal acyl-CoA thioesterase (18:1), EC 3.1.2.2
   H2O + oleoyl-CoA -> CoA + H+ + oleate  (peroxisome)
   Genes: Q6CMZ5_KLULA

11. enoyl-ACP reductase (butanoyl-ACP) (No1)
   H+ [mitochondrion] + NADPH [mitochondrion] + trans-but-2-enoyl-ACP [mitochondrion] + 0.0064599 prot_Q6CIR6 [cytoplasm] -> NADP(+) [mitochondrion] + butanoyl-ACP [mitochondrion]
   Genes: ETR1

12. enoyl-ACP reductase (hexanoyl-ACP) (No1)
   H+ [mitochondrion] + NADPH [mitochondrion] + trans-hex-2-enoyl-ACP [mitochondrion] + 0.0064599 prot_Q6CIR6 [cytoplasm] -> NADP(+) [mitochondrion] + hexanoyl-ACP [mitochondrion]
   Genes: ETR1

13. enoyl-ACP reductase (octanoyl-ACP) (No1)
   H+ [mitochondrion] + NADPH [mitochondrion] + trans-oct-2-enoyl-ACP [mitochondrion] + 0.0064599 prot_Q6CIR6 [cytoplasm] -> NADP(+) [mitochondrion] + octanoyl-ACP [mitochondrion]
   Genes: ETR1

14. trans-2-enoyl-CoA reductase (n-C14:0CoA), EC 1.3.1.93
   H+ + NADPH + trans-tetradec-2-enoyl-CoA -> myristoyl-CoA + NADP(+)  (endoplasmic reticulum membrane)
   Genes: Q6CUJ7_KLULA

15. trans-2-enoyl-CoA reductase (n-C16:0CoA), EC 1.3.1.93
   H+ + NADPH + trans-hexadec-2-enoyl-CoA -> palmitoyl-CoA + NADP(+)  (endoplasmic reticulum membrane)
   Genes: Q6CUJ7_KLULA

16. elongase II (3-oxooctadecanoyl-CoA) (No1)
   malonyl-CoA [endoplasmic reticulum membrane] + H+ [endoplasmic reticulum membrane] + palmitoyl-CoA [endoplasmic reticulum membrane] + 3.8052e-05 prot_Q6CUN5 [cytoplasm] -> CO2 [endoplasmic reticulum membrane] + CoA [endoplasmic reticulum membrane] + 3-oxooctadecanoyl-CoA [endoplasmic reticulum membrane]
   Genes: KLLA0_C03542g

17. trans-2-enoyl-CoA reductase (n-C18:0CoA), EC 1.3.1.93
   H+ + NADPH + trans-octadec-2-enoyl-CoA -> stearoyl-CoA + NADP(+)  (endoplasmic reticulum membrane)
   Genes: Q6CUJ7_KLULA

18. elongase II or III (3-oxoicosanoyl-CoA) (arm)
   malonyl-CoA + H+ + stearoyl-CoA -> pmet_r_2157  (endoplasmic reticulum membrane)
   Genes: KLLA0_C03542g or Q6CW13_KLULA

19. elongase II or III (3-oxoicosanoyl-CoA) (No1)
   3.8052e-05 prot_Q6CUN5 [cytoplasm] + pmet_r_2157 [endoplasmic reticulum membrane] -> CO2 [endoplasmic reticulum membrane] + CoA [endoplasmic reticulum membrane] + 3-oxoicosanoyl-CoA [endoplasmic reticulum membrane]
   Genes: KLLA0_C03542g

20. elongase II or III (3-oxoicosanoyl-CoA) (No2)
   pmet_r_2157 [endoplasmic reticulum membrane] + 3.8052e-05 prot_Q6CW13 [cytoplasm] -> CO2 [endoplasmic reticulum membrane] + CoA [endoplasmic reticulum membrane] + 3-oxoicosanoyl-CoA [endoplasmic reticulum membrane]
   Genes: Q6CW13_KLULA

21. trans-2-enoyl-CoA reductase (n-C20:0CoA), EC 1.3.1.93
   H+ + NADPH + trans-icos-2-enoyl-CoA -> icosanoyl-CoA + NADP(+)  (endoplasmic reticulum membrane)
   Genes: Q6CUJ7_KLULA

22. elongase II or III (3-oxodocosanoyl-CoA) (arm)
   malonyl-CoA + H+ + icosanoyl-CoA -> pmet_r_2158  (endoplasmic reticulum membrane)
   Genes: KLLA0_C03542g or Q6CW13_KLULA

23. elongase II or III (3-oxodocosanoyl-CoA) (No1)
   3.8052e-05 prot_Q6CUN5 [cytoplasm] + pmet_r_2158 [endoplasmic reticulum membrane] -> CO2 [endoplasmic reticulum membrane] + CoA [endoplasmic reticulum membrane] + 3-oxodocosanoyl-CoA [endoplasmic reticulum membrane]
   Genes: KLLA0_C03542g

24. elongase II or III (3-oxodocosanoyl-CoA) (No2)
   3.8052e-05 prot_Q6CW13 [cytoplasm] + pmet_r_2158 [endoplasmic reticulum membrane] -> CO2 [endoplasmic reticulum membrane] + CoA [endoplasmic reticulum membrane] + 3-oxodocosanoyl-CoA [endoplasmic reticulum membrane]
   Genes: Q6CW13_KLULA

25. trans-2-enoyl-CoA reductase (n-C22:0CoA), EC 1.3.1.93
   H+ + NADPH + trans-docos-2-enoyl-CoA -> docosanoyl-CoA + NADP(+)  (endoplasmic reticulum membrane)
   Genes: Q6CUJ7_KLULA

26. elongase II or III (3-oxotetracosanoyl-CoA) (arm)
   malonyl-CoA + H+ + docosanoyl-CoA -> pmet_r_2159  (endoplasmic reticulum membrane)
   Genes: KLLA0_C03542g or Q6CW13_KLULA

27. elongase II or III (3-oxotetracosanoyl-CoA) (No1)
   3.8052e-05 prot_Q6CUN5 [cytoplasm] + pmet_r_2159 [endoplasmic reticulum membrane] -> CO2 [endoplasmic reticulum membrane] + CoA [endoplasmic reticulum membrane] + 3-oxotetracosanoyl-CoA [endoplasmic reticulum membrane]
   Genes: KLLA0_C03542g

28. elongase II or III (3-oxotetracosanoyl-CoA) (No2)
   3.8052e-05 prot_Q6CW13 [cytoplasm] + pmet_r_2159 [endoplasmic reticulum membrane] -> CO2 [endoplasmic reticulum membrane] + CoA [endoplasmic reticulum membrane] + 3-oxotetracosanoyl-CoA [endoplasmic reticulum membrane]
   Genes: Q6CW13_KLULA

29. trans-2-enoyl-CoA reductase (n-C24:0CoA), EC 1.3.1.93
   H+ + NADPH + trans-tetracos-2-enoyl-CoA -> tetracosanoyl-CoA + NADP(+)  (endoplasmic reticulum membrane)
   Genes: Q6CUJ7_KLULA

30. elongase III (3-oxohexacosanoyl-CoA) (No1)
   malonyl-CoA [endoplasmic reticulum membrane] + H+ [endoplasmic reticulum membrane] + tetracosanoyl-CoA [endoplasmic reticulum membrane] + 3.8052e-05 prot_Q6CW13 [cytoplasm] -> CO2 [endoplasmic reticulum membrane] + CoA [endoplasmic reticulum membrane] + 3-oxohexacosanoyl-CoA [endoplasmic reticulum membrane]
   Genes: Q6CW13_KLULA

31. trans-2-enoyl-CoA reductase (n-C26:0CoA), EC 1.3.1.93
   H+ + NADPH + trans-hexacos-2-enoyl-CoA -> NADP(+) + hexacosanoyl-CoA  (endoplasmic reticulum membrane)
   Genes: Q6CUJ7_KLULA

32. B-hydroxyacyl-CoA dehydratase (trans-tetradec-2-enoyl-CoA) (No1)
   (S)-3-hydroxytetradecanoyl-CoA [endoplasmic reticulum membrane] + 1.382e-10 prot_Q6CK24 [cytoplasm] -> H2O [endoplasmic reticulum membrane] + trans-tetradec-2-enoyl-CoA [endoplasmic reticulum membrane]
   Genes: Q6CK24_KLULA

33. B-hydroxyacyl-CoA dehydratase (trans-tetradec-2-enoyl-CoA) (reversible) (No1)
   H2O [endoplasmic reticulum membrane] + trans-tetradec-2-enoyl-CoA [endoplasmic reticulum membrane] + 1.382e-10 prot_Q6CK24 [cytoplasm] -> (S)-3-hydroxytetradecanoyl-CoA [endoplasmic reticulum membrane]
   Genes: Q6CK24_KLULA

34. B-hydroxyacyl-CoA dehydratase (trans-hexadec-2-enoyl-CoA) (No1)
   (S)-3-hydroxypalmitoyl-CoA [endoplasmic reticulum membrane] + 1.382e-10 prot_Q6CK24 [cytoplasm] -> H2O [endoplasmic reticulum membrane] + trans-hexadec-2-enoyl-CoA [endoplasmic reticulum membrane]
   Genes: Q6CK24_KLULA

35. B-hydroxyacyl-CoA dehydratase (trans-hexadec-2-enoyl-CoA) (reversible) (No1)
   H2O [endoplasmic reticulum membrane] + trans-hexadec-2-enoyl-CoA [endoplasmic reticulum membrane] + 1.382e-10 prot_Q6CK24 [cytoplasm] -> (S)-3-hydroxypalmitoyl-CoA [endoplasmic reticulum membrane]
   Genes: Q6CK24_KLULA

36. B-hydroxyacyl-CoA dehydratase (trans-octadec-2-enoyl-CoA) (No1)
   3-hydroxyoctadecanoyl-CoA [endoplasmic reticulum membrane] + 1.382e-10 prot_Q6CK24 [cytoplasm] -> H2O [endoplasmic reticulum membrane] + trans-octadec-2-enoyl-CoA [endoplasmic reticulum membrane]
   Genes: Q6CK24_KLULA

37. B-hydroxyacyl-CoA dehydratase (trans-octadec-2-enoyl-CoA) (reversible) (No1)
   H2O [endoplasmic reticulum membrane] + trans-octadec-2-enoyl-CoA [endoplasmic reticulum membrane] + 1.382e-10 prot_Q6CK24 [cytoplasm] -> 3-hydroxyoctadecanoyl-CoA [endoplasmic reticulum membrane]
   Genes: Q6CK24_KLULA

38. B-hydroxyacyl-CoA dehydratase (trans-icos-2-enoyl-CoA) (No1)
   3-hydroxyicosanoyl-CoA [endoplasmic reticulum membrane] + 1.382e-10 prot_Q6CK24 [cytoplasm] -> H2O [endoplasmic reticulum membrane] + trans-icos-2-enoyl-CoA [endoplasmic reticulum membrane]
   Genes: Q6CK24_KLULA

39. B-hydroxyacyl-CoA dehydratase (trans-icos-2-enoyl-CoA) (reversible) (No1)
   H2O [endoplasmic reticulum membrane] + trans-icos-2-enoyl-CoA [endoplasmic reticulum membrane] + 1.382e-10 prot_Q6CK24 [cytoplasm] -> 3-hydroxyicosanoyl-CoA [endoplasmic reticulum membrane]
   Genes: Q6CK24_KLULA

40. B-hydroxyacyl-CoA dehydratase (trans-docos-2-enoyl-CoA) (No1)
   3-hydroxydocosanoyl-CoA [endoplasmic reticulum membrane] + 1.382e-10 prot_Q6CK24 [cytoplasm] -> H2O [endoplasmic reticulum membrane] + trans-docos-2-enoyl-CoA [endoplasmic reticulum membrane]
   Genes: Q6CK24_KLULA

41. B-hydroxyacyl-CoA dehydratase (trans-docos-2-enoyl-CoA) (reversible) (No1)
   H2O [endoplasmic reticulum membrane] + trans-docos-2-enoyl-CoA [endoplasmic reticulum membrane] + 1.382e-10 prot_Q6CK24 [cytoplasm] -> 3-hydroxydocosanoyl-CoA [endoplasmic reticulum membrane]
   Genes: Q6CK24_KLULA

42. B-hydroxyacyl-CoA dehydratase (trans-tetracos-2-enoyl-CoA) (No1)
   3-hydroxytetracosanoyl-CoA [endoplasmic reticulum membrane] + 1.382e-10 prot_Q6CK24 [cytoplasm] -> H2O [endoplasmic reticulum membrane] + trans-tetracos-2-enoyl-CoA [endoplasmic reticulum membrane]
   Genes: Q6CK24_KLULA

43. B-hydroxyacyl-CoA dehydratase (trans-tetracos-2-enoyl-CoA) (reversible) (No1)
   H2O [endoplasmic reticulum membrane] + trans-tetracos-2-enoyl-CoA [endoplasmic reticulum membrane] + 1.382e-10 prot_Q6CK24 [cytoplasm] -> 3-hydroxytetracosanoyl-CoA [endoplasmic reticulum membrane]
   Genes: Q6CK24_KLULA

44. B-hydroxyacyl-CoA dehydratase (trans-hexacos-2-enoyl-CoA) (No1)
   (S)-3-hydroxyhexacosanoyl-CoA [endoplasmic reticulum membrane] + 1.382e-10 prot_Q6CK24 [cytoplasm] -> H2O [endoplasmic reticulum membrane] + trans-hexacos-2-enoyl-CoA [endoplasmic reticulum membrane]
   Genes: Q6CK24_KLULA

45. B-hydroxyacyl-CoA dehydratase (trans-hexacos-2-enoyl-CoA) (reversible) (No1)
   H2O [endoplasmic reticulum membrane] + trans-hexacos-2-enoyl-CoA [endoplasmic reticulum membrane] + 1.382e-10 prot_Q6CK24 [cytoplasm] -> (S)-3-hydroxyhexacosanoyl-CoA [endoplasmic reticulum membrane]
   Genes: Q6CK24_KLULA